Propanoate degradation in Pandoraea anhela

Class: Organic acid metabolism. Proteins placed by automatic annotation (unreviewed entries).

Member: aconitate hydratase (EC 4.2.1.3); 2-methylcitrate dehydratase (EC 4.2.1.79). Genes: PAN31108_03282 (A0A5E4WKD4)
  citrate = D-threo-isocitrate [RHEA:10336]
  (2S,3S)-2-methylcitrate = 2-methyl-cis-aconitate + H2O [RHEA:17725]
Member: aconitate hydratase (EC 4.2.1.3); 2-methylisocitrate dehydratase (EC 4.2.1.99). Genes: PAN31108_03377 (A0A5E4WP35)
  citrate = D-threo-isocitrate [RHEA:10336]
  (2S,3R)-3-hydroxybutane-1,2,3-tricarboxylate = 2-methyl-cis-aconitate + H2O [RHEA:17941]
Member: methylisocitrate lyase (EC 4.1.3.30). Genes: prpB (PAN31108_03278, A0A5E4WGP6)
  (2S,3R)-3-hydroxybutane-1,2,3-tricarboxylate = pyruvate + succinate [RHEA:16809]
